Regulon: 482574 targets
Species: Arabidopsis lyrata
Database: PlantRegMap
Method: promoter motif matches that lie in conserved elements or pass the FunTFBS conservation filter

Targets with a functional binding site (FunTFBS) (55):
316211 331329 937435 496706 925884 476911 933970 906345 317998 902111 477989 938261 476654 485072 313993 933875 931351 916339 338905 920105 351825 942337 916441 921039 936893
483869 947705 923282 913687 933857 345557 943423 935710 920079 482239 481872 475526 352535 895692 493148 325405 948807 929960 916233 910238 950657 943830 491601 951997 338295
906774 483540 941869 891892 336471

Targets with a motif in a conserved element (135):
341690 942793 906360 489560 496271 496002 934985 934984 478288 919193 936832 925614 477994 495780 893685 932812 908127 472522 490319 482568 919773 478284 945243 340150 472389
317082 475012 938852 494022 486408 490671 931114 891016 311954 331653 918243 919082 490856 487029 949862 332862 477176 941835 318005 329179 920348 470764 478588 478973 472144
496440 333077 935468 472755 483651 493415 912808 489223 358655 470450 480077 902778 481760 473869 944668 477514 487688 492349 490579 486245 317768 491776 927665 320007 479436
489279 922933 494596 496318 919579 479345 938046 319438 483012 471239 316268 919872 902855 941166 929810 333078 920472 324510 482998 488738 941254 491941 334268 493174 312030
482663 946684 341414 944646 479958 488757 489298 932929 485538 473000 491690 496675 897698 483819 945261 332703 942048 496788 494276 489297 480561 329539 495615 951248 485316
496142 492966 492348 912778 929358 920317 476621 478013 940337 325545
